# DNA damage response > homologous recombination repair (HR) > BRCC DNA-damage response complex > component RAD51

Organism: Tarenaya hassleriana
Source: MapMan bin assignment (PLAZA 5.0)

Genes assigned to this bin (1):
- THA.LOC104815070

Identifier: 14.3.2.4
Parent bin: DNA damage response > homologous recombination repair (HR) > BRCC DNA-damage response complex
